A KEGG organism pathway
Organism: Acidaminococcus intestini (Prokaryotes > Bacteria > other Bacillota > Acidaminococcus)
Derived from the reference map by orthology, which does not show that the pathway is active here.

[Reactions]
* 3'-Phosphoadenylyl sulfate => Adenylyl sulfate. 3'-Phosphoadenylyl sulfate + H2O <=> Adenylyl sulfate + Orthophosphate (R00508, EC 3.1.3.7). Catalysed by bifunctional oligoribonuclease and PAP phosphatase NrnA: Acin_1586.
* O-Succinyl-L-homoserine + Hydrogen sulfide => Succinate + L-Homocysteine. O-Succinyl-L-homoserine + Hydrogen sulfide <=> L-Homocysteine + Succinate (R01288, EC 2.5.1.48). Catalysed by cystathionine gamma-synthase: metB (Acin_2152).
* L-Homoserine => O-Succinyl-L-homoserine. Succinyl-CoA + L-Homoserine <=> CoA + O-Succinyl-L-homoserine (R01777, EC 2.3.1.46). Catalysed by homoserine O-succinyltransferase/O-acetyltransferase: metA (Acin_1815).

[Other genes on the map]
* tauA (Acin_1115): nitrogenase cofactor biosynthesis protein nifB [K15553]
* tauC (Acin_1117): taurine transport system permease [K15554]
* tauB (Acin_1116): nitrate transport ATP-binding protein [K15555; EC 7.6.2.14]

Name of this pathway: Sulfur metabolism - Acidaminococcus intestini
KEGG pathway ain00920
Class: Metabolism > Energy metabolism
